# Ribosome biogenesis in eukaryotes - Plasmodium brasilianum
KEGG pathway pbrs03008
Organism: Plasmodium brasilianum (Eukaryotes > Protists > Alveolates > Apicomplexans)
Projected from a reference pathway through KEGG orthologs, so not all of it need apply to this organism.
Class: Genetic Information Processing > Translation

Ribosomes are the cellular factories responsible for making proteins. In eukaryotes, ribosome biogenesis involves the production and correct assembly of four rRNAs and about 80 ribosomal proteins. It requires hundreds of factors not present in the mature particle. In the absence of these proteins, ribosome biogenesis is stalled and cell growth is terminated even under optimal growth conditions. The primary pre-rRNA transcript is assembled into the 90S pre-ribosome, which contains both 40S and 60S assembly factors. Within this complex, the pre-rRNA is cleaved. pre-60S ribosomes are subjected to several sequential processing steps in the nucleoplasm involving numerous assembly intermediates before it is exported to the cytoplasm and matured into the 60S ribosomal subunit. The pre-40S ribosome is matured to the small ribosomal subunit in the cytoplasm by cleavage.

## Genes
  MKS88_000471 (92368561): ribonuclease P/MRP protein subunit POP1 [K01164; EC 3.1.26.5]
  MKS88_002689 (92370777): casein kinase II subunit alpha [K03097; EC 2.7.11.1]
  MKS88_002644 (92370732): casein kinase II subunit beta [K03115]
  MKS88_004163 (92372250): casein kinase II subunit beta [K03115]
  MKS88_004244 (92372331): translation initiation factor 6 [K03264]
  MKS88_003694 (92371781): ribonuclease P protein subunit POP4 [K03538; EC 3.1.26.5]
  MKS88_003838 (92371925): nucleolar GTP-binding protein [K06943]
  MKS88_005700 (92373787): RIO kinase 1 [K07178; EC 2.7.11.1]
  MKS88_001512 (92369600): RIO kinase 2 [K07179; EC 2.7.11.1]
  MKS88_000758 (92368848): 60S ribosomal export protein NMD3 [K07562]
  MKS88_002776 (92370864): GTP-binding nuclear protein Ran [K07936]
  MKS88_004386 (92372473): RNA 3'-terminal phosphate cyclase-like protein [K11108]
  MKS88_005341 (92373428): H/ACA ribonucleoprotein complex subunit 1 [K11128]
  MKS88_005042 (92373129): H/ACA ribonucleoprotein complex subunit 4 [K11131; EC 5.4.99.-]
  MKS88_001498 (92369586): RNA-binding protein NOB1 [K11883]
  MKS88_002669 (92370757): 5'-3' exoribonuclease 1 [K12618; EC 3.1.13.-]
  MKS88_001884 (92369972): 5'-3' exoribonuclease 2 [K12619; EC 3.1.13.-]
  MKS88_002837 (92370925): U4/U6 small nuclear ribonucleoprotein SNU13 [K12845]
  MKS88_002563 (92370651): exportin-1 [K14290]
  MKS88_004992 (92373079): nuclear GTP-binding protein [K14537]
  MKS88_004925 (92373012): large subunit GTPase 1 [K14539; EC 3.6.1.-]
  MKS88_003675 (92371762): ribosomal RNA-processing protein 7 [K14545]
  MKS88_004601 (92372688): U3 small nucleolar RNA-associated protein 12 [K14556]
  MKS88_000551 (92368641): periodic tryptophan protein 2 [K14558]
  MKS88_003329 (92371416): U3 small nucleolar RNA-associated protein MPP10 [K14559]
  MKS88_004478 (92372565): U3 small nucleolar ribonucleoprotein protein IMP3 [K14560]
  MKS88_001401 (92369489): U3 small nucleolar ribonucleoprotein protein IMP4 [K14561]
  MKS88_005145 (92373232): rRNA 2'-O-methyltransferase fibrillarin [K14563; EC 2.1.1.-]
  MKS88_002787 (92370875): nucleolar protein 56 [K14564]
  MKS88_002290 (92370378): nucleolar protein 58 [K14565]
  MKS88_001463 (92369551): U3 small nucleolar RNA-associated protein 24 [K14566]
  MKS88_000693 (92368783): ribosome biogenesis protein BMS1 [K14569]
  MKS88_004895 (92372982): midasin [K14572]
  MKS88_000657 (92368747): adenylate kinase [K18532; EC 2.7.4.3]
